A KEGG organism pathway
Organism: Rhizobium anhuiense bv. trifolii (Prokaryotes > Bacteria > Alphaproteobacteria > Rhizobium)
Genes are placed on KEGG's reference pathway by orthology. The organism may not use every step.

Reactions
Malonyl-CoA + Acyl-carrier protein => Malonyl-[acyl-carrier protein]. Malonyl-CoA + Acyl-carrier protein <=> CoA + Malonyl-[acyl-carrier protein] (R01626, EC 2.3.1.39). Catalysed by [acyl-carrier-protein] S-malonyltransferase: fabD (NE851_17525).
Apo-[acyl-carrier protein] => Acyl-carrier protein. CoA + Apo-[acyl-carrier protein] <=> Adenosine 3',5'-bisphosphate + Acyl-carrier protein (R01625, EC 2.7.8.7). Catalysed by holo-[acyl-carrier protein] synthase: acpS (NE851_17265).

Other genes on the map
NE851_17535: acyl carrier protein [K02078]

The pathway described above: Mycolic acid biosynthesis - Rhizobium anhuiense bv. trifolii
KEGG pathway raw00074
Class: Metabolism > Lipid metabolism
